AGORA2 Atopobium rimae ATCC 49626: Pyrimidine synthesis
Organism: Atopobium rimae ATCC 49626
8 reactions and 12 genes.

1. aspartate carbamoyltransferase, EC 2.1.3.2
   L-aspartate + Carbamoyl phosphate → N-Carbamoyl-L-aspartate + proton + hydrogenphosphate  (cytosol)
   Genes: 553184.4.256_5.peg

2. Dihydroorotase, EC 3.5.2.3
   (S)-dihydroorotate + Water ⇌ N-Carbamoyl-L-aspartate + proton  (cytosol)
   Genes: 553184.4.255_6.peg

3. CTP Synthase (Glutamine), EC 6.3.4.2
   ATP + L-glutamine + Water + UTP → ADP + CTP + L-glutamate + 2 proton + hydrogenphosphate  (cytosol)
   Genes: 553184.4.1379_19.peg

4. Fumarate dependent DHORD, EC 1.3.98.1
   (S)-dihydroorotate + Fumarate → Orotate + Succinate  (cytosol)
   Genes: 553184.4.253_9.peg or 553184.4.254_8.peg

5. Orotidine-5-phosphate pyrophosphate phosphoribosyltransferase, EC 2.4.2.10
   Orotate + 5-Phospho-alpha-D-ribose 1-diphosphate → Orotidine 5-phosphate + Diphosphate  (cytosol)
   Genes: 553184.4.1464_13.peg

6. Orotidine-5-Phosphate Decarboxylase, EC 4.1.1.23
   proton + Orotidine 5-phosphate → Carbon dioxide + UMP  (cytosol)
   Genes: 553184.4.252_14.peg

7. thymidine kinase GTPThymidine, EC 2.7.1.21
   GTP + Thymidine → dTMP + GDP + proton  (cytosol)

8. yUMP synthetase, EC 4.2.1.70
   alpha-D-Ribose 5-phosphate + uracil ⇌ Water + Pseudouridine 5-phosphate  (cytosol)
   Genes: (g.2245.peg.452 and g.2245.peg.1245) or (unknown gene and g.2245.peg.433 and unknown genes and (g.2245.peg.177 or g.2245.peg.616))